One subsystem of phaeogem Pylaiella littoralis, a genome-scale metabolic model of Pylaiella littoralis: 3 reactions and 7 genes.

- protoheme + 2 H+ <-> protoporphyrin IX + Fe2+ in the cytosol. Protoporphyrin ferro-lyase, encoded by (P_littoralis_Contig545_28_1) or (P_littoralis_Contig21_221_1).
- uroporphyrinogen-III + 4 H+ -> coproporphyrinogen III + 4 CO2 in the cytosol. Uroporphyrinogen-III carboxy-lyase, encoded by (P_littoralis_Contig22_68_2) or (P_littoralis_Contig71_53_8) or (P_littoralis_Contig71_66_1) or (P_littoralis_Contig369_18_3).
- 2 S-adenosyl-L-methionine + coproporphyrinogen III -> protoporphyrinogen IX + 2 CO2 + 2 L-methionine + 2 5'-deoxyadenosine in the cytosol. coproporphyrinogen-III:S-adenosyl-L-methionine, encoded by P_littoralis_Contig893_11_3.

Genes: P_littoralis_Contig893_11_3, P_littoralis_Contig545_28_1, P_littoralis_Contig21_221_1, P_littoralis_Contig22_68_2, P_littoralis_Contig71_53_8, P_littoralis_Contig71_66_1, P_littoralis_Contig369_18_3

Subsystem: heme b biosynthesis II (oxygen-independent)